Lipopolysaccharide biosynthesis in Yersinia kristensenii Y231
Subsystem of AGORA2 Yersinia kristensenii Y231, a genome-scale metabolic model of Yersinia kristensenii Y231, version 2.01. It holds 30 reactions and 16 genes.

1. 3-deoxy-D-manno-octulosonic-acid 8-phosphate synthease, reversible (KDOPSr), EC 2.5.1.55
   D-Arabinose 5-phosphate + H2O + Phosphoenolpyruvate <=> 3-Deoxy-D-manno-octulosonate 8-phosphate + phosphate  (cytosol)
   Genes: Yersinia_kristensenii_Y231__.RAST.CDS.689

2. 3-deoxy-manno-octulosonate-8-phosphatase (KDOPP), EC 3.1.3.45
   H2O + 3-Deoxy-D-manno-octulosonate 8-phosphate => 3-Deoxy-D-manno-2-octulosonate + phosphate  (cytosol)
   Genes: Yersinia_kristensenii_Y231__.RAST.CDS.3079

3. 3-deoxy-manno-octulosonate cytidylyltransferase (KDOCT2), EC 2.7.7.38
   CTP + 3-Deoxy-D-manno-2-octulosonate => CMP-3-deoxy-D-manno-octulosonate + Diphosphate  (cytosol)
   Genes: Yersinia_kristensenii_Y231__.RAST.CDS.4226

4. 3-deoxy-D-manno-octulosonic acid transferase (CDOSKT), EC 2.4.99.13
   CMP-3-deoxy-D-manno-octulosonate + KDO-lipid IV(A) <=> CMP + H+ + KDO(2)-lipid IV(A)  (cytosol)

5. Endotoxin Synthesis (lauroyl transferase) (EDTXS1), EC 2.3.1.-
   Dodecanoyl-ACP (n-C12:0ACP) + KDO(2)-lipid IV(A) => acyl carrier protein + KDO(2)-lipid IV(A) with laurate  (cytosol)
   Genes: Yersinia_kristensenii_Y231__.RAST.CDS.3012 or Yersinia_kristensenii_Y231__.RAST.CDS.653 or Yersinia_kristensenii_Y231__.RAST.CDS.66

6. Endotoxin Synthesis (myristoyl transferase) (EDTXS2), EC 2.3.1.-
   KDO(2)-lipid IV(A) with laurate + Myristoyl-ACP (n-C14:0ACP) => acyl carrier protein + KDO(2)-lipid (A)  (cytosol)

7. heptosyltransferase I (LPS core synthesis) (HEPT1), EC 2.4.1.-
   ADP-L-glycero-D-manno-heptose + KDO(2)-lipid (A) => ADP + H+ + heptosyl-kdo2-lipidA  (cytosol)
   Genes: Yersinia_kristensenii_Y231__.RAST.CDS.2729

8. heptosyltransferase II (LPS core synthesis) (HEPT2), EC 2.4.1.-
   ADP-L-glycero-D-manno-heptose + heptosyl-kdo2-lipidA => ADP + H+ + heptosyl-heptosyl-kdo2-lipidA  (cytosol)
   Genes: Yersinia_kristensenii_Y231__.RAST.CDS.2730

9. LPS heptose kinase I (LPS core synthesis) (HEPK1), EC 2.7.1.166
   ATP + heptosyl-heptosyl-kdo2-lipidA => ADP + H+ + phospho-heptosyl-heptosyl-kdo2-lipidA  (cytosol)

10. heptosyltransferase III (LPS core synthesis) (HEPT3), EC 2.4.1.-
   ADP-L-glycero-D-manno-heptose + phospho-heptosyl-heptosyl-kdo2-lipidA => ADP + H+ + heptosyl-phospho-heptosyl-heptosyl-kdo2-lipidA  (cytosol)
   Genes: Yersinia_kristensenii_Y231__.RAST.CDS.1971

11. LPS heptose kinase II (LPS core synthesis) (HEPK2), EC 2.7.1.167
   ATP + heptosyl-phospho-heptosyl-heptosyl-kdo2-lipidA => ADP + H+ + phospho-heptosyl-phospho-heptosyl-heptosyl-kdo2-lipidA  (cytosol)

12. 3-deoxy-D-manno-octulosonic acid transferase III (LPS core biosynthesis) (MOAT3C), EC 2.4.99.12
   CMP-3-deoxy-D-manno-octulosonate + phospho-heptosyl-phospho-heptosyl-heptosyl-kdo2-lipidA => CMP + H+ + kdo-phospho-heptosyl-phospho-heptosyl-heptosyl-kdo2-lipidA  (cytosol)

13. rhamnosyltransferase I (LPS core biosynthesis) (RHAT1), EC 2.4.1.-
   dTDP-L-rhamnose + kdo-phospho-heptosyl-phospho-heptosyl-heptosyl-kdo2-lipidA => dTDP + H+ + inner core oligosaccharide lipid A (E coli)  (cytosol)

14. glucosyltransferase I (LPS core synthesis) (GLCTR1), EC 2.4.1.-
   inner core oligosaccharide lipid A (E coli) + UDPglucose => glucosyl-inner core oligosaccharide lipid A + H+ + UDP  (cytosol)

15. galactosyltransferase I (LPS core synthesis) (GALT1), EC 2.4.1.-
   glucosyl-inner core oligosaccharide lipid A + UDPglucose => galactosyl-glucosyl-inner core oligosaccharide lipid A + H+ + UDP  (cytosol)

16. glucosyltransferase II (LPS core synthesis) (GLCTR2), EC 2.4.1.-
   galactosyl-glucosyl-inner core oligosaccharide lipid A + UDPglucose => glucosyl-galactosyl-glucosyl-inner core oligosaccharide lipid A + H+ + UDP  (cytosol)

17. glucosyltransferase III (LPS core synthesis) (GLCTR3), EC 2.4.1.-
   glucosyl-galactosyl-glucosyl-inner core oligosaccharide lipid A + UDPglucose => glucosyl-glucosyl-galactosyl-glucosyl-inner core oligosaccharide lipid A + H+ + UDP  (cytosol)

18. heptosyltransferase IV (LPS core synthesis) (HEPT4), EC 2.4.1.56
   ADP-L-glycero-D-manno-heptose + glucosyl-glucosyl-galactosyl-glucosyl-inner core oligosaccharide lipid A => ADP + core oligosaccharide lipid A + H+  (cytosol)

19. 3-deoxy-D-manno-octulosonic acid transferase (MOAT), EC 2.4.99.12
   CMP-3-deoxy-D-manno-octulosonate + 2,3,23-Tetrakis(beta-hydroxymyristoyl)-D-glucosaminyl-1,6-beta-D-glucosamine 1,4-bisphosphate => CMP + H+ + KDO-lipid IV(A)  (cytosol)

20. sedoheptulose 7-phosphate isomerase (reversible) (S7PIr), EC 5.3.1.-
   Sedoheptulose 7-phosphate <=> D-Glycero-D-manno-heptose 7-phosphate  (cytosol)

21. D-glycero-D-manno-heptose 7-phosphate kinase (GMHEPK), EC 2.7.1.167, 2.7.7.70
   ATP + D-Glycero-D-manno-heptose 7-phosphate => ADP + D-Glycero-D-manno-heptose 1,7-bisphosphate + H+  (cytosol)

22. D-glycero-D-manno-heptose 1,7-bisphosphate phosphatase (GMHEPPA), EC 3.1.3.82, 3.1.3.83
   D-Glycero-D-manno-heptose 1,7-bisphosphate + H2O => D-Glycero-D-manno-heptose 1-phosphate + phosphate  (cytosol)
   Genes: Yersinia_kristensenii_Y231__.RAST.CDS.3656

23. D-glycero-D-manno-hepose 1-phosphate adenyltransferase (GMHEPAT), EC 2.7.1.167, 2.7.7.70
   ATP + D-Glycero-D-manno-heptose 1-phosphate + H+ => ADP-D-glycero-D-manno-heptose + Diphosphate  (cytosol)

24. ADP-D-glycero-D-manno-heptose epimerase (AGMHE), EC 5.1.3.20
   ADP-D-glycero-D-manno-heptose => ADP-L-glycero-D-manno-heptose  (cytosol)
   Genes: Yersinia_kristensenii_Y231__.RAST.CDS.2731

25. dTDP-4-dehydrorhamnose reductase, reversible (TDPDRRr), EC 1.1.1.133
   dTDP-4-dehydro-6-deoxy-L-mannose(2-) + H+ + NADPH <=> dTDP-L-rhamnose + NADP+  (cytosol)

26. UDP-3-O-acetylglucosamine deacetylase (UHGADA), EC 3.5.1.108
   H2O + UDP-3-O-(3-hydroxytetradecanoyl)-N-acetylglucosamine => Acetate + UDP-3-O-(3-hydroxytetradecanoyl)-D-glucosamine  (cytosol)
   Genes: Yersinia_kristensenii_Y231__.RAST.CDS.1838

27. UDP-3-O-(3-hydroxymyristoyl)glucosamine acyltransferase (U23GAAT), EC 2.3.1.191
   (R)-3-Hydroxytetradecanoyl-[acyl-carrier protein] + UDP-3-O-(3-hydroxytetradecanoyl)-D-glucosamine => acyl carrier protein + H+ + UDP-2,3-bis(3-hydroxytetradecanoyl)glucosamine  (cytosol)
   Genes: Yersinia_kristensenii_Y231__.RAST.CDS.3631

28. Lipid A disaccaride synthase (LPADSS), EC 2.4.1.182
   2,3-Bis(3-hydroxytetradecanoyl)-beta-D-glucosaminyl 1-phosphate + UDP-2,3-bis(3-hydroxytetradecanoyl)glucosamine => H+ + Lipid A Disaccharide + UDP  (cytosol)
   Genes: Yersinia_kristensenii_Y231__.RAST.CDS.3634

29. Tetraacyldisaccharide 4kinase (TDSK), EC 2.7.1.130
   ATP + Lipid A Disaccharide => ADP + H+ + 2,3,23-Tetrakis(beta-hydroxymyristoyl)-D-glucosaminyl-1,6-beta-D-glucosamine 1,4-bisphosphate  (cytosol)
   Genes: Yersinia_kristensenii_Y231__.RAST.CDS.4221

30. UDP-sugar hydrolase (USHD), EC 3.6.1.45
   H2O + UDP-2,3-bis(3-hydroxytetradecanoyl)glucosamine => 2 H+ + 2,3-Bis(3-hydroxytetradecanoyl)-beta-D-glucosaminyl 1-phosphate + UMP  (cytosol)
   Genes: Yersinia_kristensenii_Y231__.RAST.CDS.3866